GPRC5C
Organism: Homo sapiens
Evidence: text mining, prediction, high-throughput screens or automatic expansion of pathway diagrams; not curated as such by hand
Identifier: Q9NQ84
Protein name: G protein-coupled receptor family C group 5 member C

Text-mined or predicted regulation:
Transcription factors without a cited paper, each regulates transcription of GPRC5C: ARID2, ASCL1, CUX1, EGR1, ESR2, ETV4, HBP1, HHEX, HMGN3, KLF5, NR1H2, NR2F6, RXRA, SOX9, SP1, TFAP4, TGIF2, ZBTB7A, ZHX2, ZNF175, ZNF384, ZNF766 [ReMap, DoRothEA confidence D]; CEBPA [ARACNe-GTEx, PAZAR, DoRothEA confidence D]; CEBPB, CTCFL, E2F6, EP300, GATA1, GATA2, GTF2B, HDAC2, JUN, JUNB, JUND, MAX, MYC, POLR3A, RAD21, REST, SMC3, SPI1, TAL1, TBP, USF1 [ENCODE-distal]; CTCF [ENCODE-distal, PAZAR, DoRothEA confidence D]; FOS, SOX2, STAT1, TFAP2C [PAZAR, DoRothEA confidence D]; FOXA1 [ENCODE-proximal, PAZAR, DoRothEA confidence D]; HNF4A [ENCODE-proximal, PAZAR, ReMap, DoRothEA confidence B]; HNF4G, MAFF [ENCODE-proximal]; MAFK [ENCODE-distal, ENCODE-proximal]; PRDM14 [PAZAR, ReMap, DoRothEA confidence B]; SOX13, ZEB1 [ARACNe-GTEx, ReMap, DoRothEA confidence C]